One subsystem of 1076744.3 (emmamglass/ProbioticsAndWomensHealth), a genome-scale metabolic model of Allofranklinella schreckenbergeri: 3 reactions and 3 genes.
The model file names no subsystems; reactions are grouped by the subsystem or pathway that their identifiers have in BiGG, VMH, KEGG or MetaCyc, so a group may be only a fragment of its pathway.
The model names genes by KEGG entries, such as azr:CJ010_16550. These are probably homologs, not this organism's own genes.

- 3-Vinylcatechol + O2 => 2-Hydroxy-6-oxoocta-2,4,7-trienoate + H+ in the cytosol. rxn03704 (EC 1.13.11.2), encoded by azr:CJ010_16550.
- Acrylamide + H2O => Acrylate + NH3 in the cytosol. Acrylamidase (EC 3.5.1.4), encoded by vei:Veis_0353 or lagg:B0E33_10030.
- NADH + O2 + H+ + 2-Hydroxyphenylacetate => H2O + NAD + Homogentisate in the cytosol. rxn03750 (EC 1.14.13.-), no gene assigned.

Subsystem: Styrene degradation